Tyrosine, Tryptophan, and Phenylalanine Metabolism in Lactobacillus satsumensis DSM 16230 JCM 12392
Subsystem of EMBL GEMs Lactobacillus satsumensis DSM 16230 JCM 12392, a genome-scale metabolic model of Lactobacillus satsumensis DSM 16230 JCM 12392. It holds 20 reactions and 22 genes.
The model file names no subsystems; reactions are grouped by the subsystem or pathway that their identifiers have in BiGG, VMH, KEGG or MetaCyc, so a group may be only a fragment of its pathway.

1. 3-deoxy-D-arabino-heptulosonate 7-phosphate synthetase, EC 2.5.1.54
   D-Erythrose 4-phosphate + H2O + Phosphoenolpyruvate => 2-Dehydro-3-deoxy-D-arabino-heptonate 7-phosphate + Phosphate  (cytosol)
   Genes: WP_056960420.1

2. 3-dehydroquinate synthase, EC 4.2.3.4
   2-Dehydro-3-deoxy-D-arabino-heptonate 7-phosphate => 3-Dehydroquinate + Phosphate  (cytosol)
   Genes: WP_056960422.1

3. 3-dehydroquinate dehydratase, irreversible, EC 4.2.1.10
   3-Dehydroquinate => 3-Dehydroshikimate + H2O  (cytosol)
   Genes: aroD [WP_056961438_1]

4. Shikimate dehydrogenase, EC 1.1.1.282
   3-Dehydroshikimate + H+ + NADPH <=> NADP+ + Shikimate  (cytosol)
   Genes: WP_056960418.1 or AB3Y88_RS08845 [WP_056961436_1]

5. Shikimate kinase, EC 2.7.1.71
   ATP + Shikimate => ADP + H+ + Shikimate 5-phosphate  (cytosol)
   Genes: WP_056960486.1

6. 3-phosphoshikimate 1-carboxyvinyltransferase, EC 2.5.1.19
   Phosphoenolpyruvate + Shikimate 5-phosphate <=> 5-O-(1-Carboxyvinyl)-3-phosphoshikimate + Phosphate  (cytosol)
   Genes: WP_056960484.1

7. Chorismate synthase, EC 4.2.3.5
   5-O-(1-Carboxyvinyl)-3-phosphoshikimate => Chorismate + Phosphate  (cytosol)
   Genes: aroC [WP_056960480_1]

8. Anthranilate synthase, EC 4.1.3.27
   Chorismate + L-Glutamine => Anthranilate + L-Glutamate + H+ + Pyruvate  (cytosol)
   Genes: WP_054757616.1 or WP_056960784.1 or (WP_056960783.1 and WP_056960784.1)

9. Anthranilate phosphoribosyltransferase, EC 2.4.2.18
   Anthranilate + 5-Phospho-alpha-D-ribose 1-diphosphate => Diphosphate + N-(5-Phospho-D-ribosyl)anthranilate  (cytosol)
   Genes: WP_056960784.1 or trpD [WP_056961447_1]

10. Phosphoribosylanthranilate isomerase (irreversible), EC 5.3.1.24
   N-(5-Phospho-D-ribosyl)anthranilate => 1-(2-Carboxyphenylamino)-1-deoxy-D-ribulose 5-phosphate  (cytosol)
   Genes: WP_054756989.1

11. Indole-3-glycerol-phosphate synthase, EC 4.1.1.48
   1-(2-Carboxyphenylamino)-1-deoxy-D-ribulose 5-phosphate + H+ => C'-(3-Indolyl)-glycerol 3-phosphate + CO2 + H2O  (cytosol)
   Genes: WP_056961445.1

12. Tryptophan synthase (indoleglycerol phosphate), EC 4.2.1.20
   C'-(3-Indolyl)-glycerol 3-phosphate + L-Serine => Glyceraldehyde 3-phosphate + H2O + L-Tryptophan  (cytosol)
   Genes: WP_054756992.1 and WP_054757686.1

13. Tryptophan synthase (indoleglycerol phosphate), EC 4.2.1.20
   C'-(3-Indolyl)-glycerol 3-phosphate => Glyceraldehyde 3-phosphate + Indole  (cytosol)
   Genes: WP_054756992.1

14. Tryptophan synthase (indole), EC 4.2.1.20
   Indole + L-Serine => H2O + L-Tryptophan  (cytosol)
   Genes: WP_054757686.1

15. Phenylalanine transaminase, EC 2.6.1.9
   2-Oxoglutarate + L-Phenylalanine <=> L-Glutamate + Phenylpyruvate  (cytosol)
   Genes: WP_054757777.1 or hisH [WP_056959446_1] or WP_056960822.1 or AB3Y88_RS08195 [WP_056961618_1] or WP_056961690.1

16. Tyrosine transaminase, EC 2.6.1.1, 2.6.1.5, 2.6.1.57
   2-Oxoglutarate + L-Tyrosine <=> 3-(4-Hydroxyphenyl)pyruvate + L-Glutamate  (cytosol)
   Genes: WP_054757777.1 or hisH [WP_056959446_1] or AB3Y88_RS08195 [WP_056961618_1] or WP_056961690.1

17. Indolepyruvate ferredoxin oxidoreductase (phenylpyvurate)
   CoA + Phenylpyruvate + Ferredoxin (oxidized form 4:2) <=> CO2 + H+ + Phenylacetyl-CoA + Ferredoxin (reduced form 4:2)  (cytosol)

18. Chorismate mutase, EC 5.4.99.5
   Chorismate => Prephenate  (cytosol)
   Genes: WP_056960420.1

19. Prephenate dehydrogenase, EC 1.3.1.12
   NAD+ + Prephenate => 3-(4-Hydroxyphenyl)pyruvate + CO2 + NADH  (cytosol)
   Genes: WP_054757156.1 or WP_056960484.1

20. Quinate dehydrogenase, EC 1.1.1.282
   NAD+ + Quinate <=> 3-Dehydroquinate + 2 H+ + NADH  (cytosol)
   Genes: WP_056960418.1

Genes: WP_056960784.1, trpD, WP_054757616.1, WP_056960783.1, WP_056960420.1, aroC, WP_056960422.1, aroD, WP_056961445.1, WP_054757777.1, hisH, WP_056960822.1, AB3Y88_RS08195, WP_056961690.1, WP_054757156.1, WP_056960484.1, WP_054756989.1, WP_056960418.1, AB3Y88_RS08845, WP_056960486.1, WP_054756992.1, WP_054757686.1